# Protein homeostasis > ubiquitin-proteasome system > 26S proteasome > regulation > regulatory protein (PTRE1)

Organism: Sorghum bicolor
Source: MapMan bin assignment (PLAZA 5.0)

Genes assigned to this bin (1):
- LOC110432535 (probable proteasome inhibitor)

Identifier: 19.2.5.3.1
Parent bin: Protein homeostasis > ubiquitin-proteasome system > 26S proteasome > regulation
